N(7)-methylguanine-tRNA biosynthesis in Spiroplasma culicicola AES-1

Class: tRNA modification. Proteins placed by automatic annotation (unreviewed entries).

Member: tRNA (guanine(46)-N(7))-methyltransferase (EC 2.1.1.33). Genes: trmB (SCULI_v1c00950, W6A663)
  guanosine(46) in tRNA + S-adenosyl-L-methionine = N(7)-methylguanosine(46) in tRNA + S-adenosyl-L-homocysteine [RHEA:42708]
